Bacterial chemotaxis - Vibrio navarrensis
KEGG pathway vnv02030
Organism: Vibrio navarrensis (Prokaryotes > Bacteria > other Gammaproteobacteria > Vibrio)
Genes are placed on KEGG's reference pathway by orthology. The organism may not use every step.
Only part of this genome's gene assignments is listed here.
Class: Cellular Processes > Cell motility

[Interactions and regulation (reference wiring, genes placed by orthology)]
- IF132_19675 [cheA] activates cheY/IF132_09145 [cheY], IF132_05000 [cheB]/IF132_19680 [cheB] and IF132_02715 [cheV] group (IF132_02715 [cheV], IF132_03490 [cheV], IF132_11420 [cheV], IF132_20555 [cheV]) by phosphorylation.
- IF132_05000 [cheB]/IF132_19680 [cheB] activates and inhibits IF132_00770 [mcp] group (IF132_00770 [mcp], IF132_01485 [mcp], IF132_02125 [mcp], IF132_02490 [mcp], IF132_02550 [mcp], IF132_02750 [mcp], IF132_02755 [mcp], IF132_03170 [mcp], IF132_03175 [mcp], IF132_03720 [mcp], IF132_03790 [mcp], IF132_04245 [mcp], IF132_04690 [mcp], IF132_04815 [mcp], IF132_05365 [mcp], IF132_08120 [mcp], IF132_08475 [mcp], IF132_08585 [mcp], IF132_09240 [mcp], IF132_09290 [mcp], IF132_10135 [mcp], IF132_10185 [mcp], IF132_10325 [mcp], IF132_13075 [mcp], IF132_14205 [mcp], IF132_16275 [mcp], IF132_17810 [mcp], IF132_20040 [mcp]) and IF132_03570 [aer]/IF132_04295 [aer]/IF132_04980 [aer] by demethylation.
- IF132_03570 [aer]/IF132_04295 [aer]/IF132_04980 [aer] activates the complex of IF132_19690 [cheW]/IF132_19695 [cheW] + IF132_19675 [cheA].
- IF132_00770 [mcp] group activates the complex of IF132_19690 [cheW]/IF132_19695 [cheW] + IF132_19675 [cheA].
- cheY/IF132_09145 [cheY] acts indirectly on the complex of fliN + fliM + fliG.
- The complex of fliN + fliM + fliG acts indirectly on pomA.
- IF132_04995 [cheR]/IF132_11415 [cheR] activates and inhibits IF132_00770 [mcp] group and IF132_03570 [aer]/IF132_04295 [aer]/IF132_04980 [aer] by methylation.
- IF132_19670 [cheZ] inhibits cheY/IF132_09145 [cheY] by dephosphorylation.
- fliN inhibits cheY/IF132_09145 [cheY] by dephosphorylation.
- Maltose activates malE.
- D-Ribose activates rbsB.

[Genes]
- IF132_04995: protein-glutamate O-methyltransferase CheR [K00575; EC 2.1.1.80]
- IF132_11415: protein-glutamate O-methyltransferase [K00575; EC 2.1.1.80]
- fliG (IF132_19580): flagellar motor switch protein FliG [K02410]
- fliM (IF132_19610): flagellar motor switch protein FliM [K02416]
- fliN (IF132_19615): flagellar motor switch protein FliN [K02417]
- pomA (IF132_11870): flagellar motor protein PomA [K02556]
- IF132_00770: methyl-accepting chemotaxis protein [K03406]
- IF132_01485: PAS domain-containing protein [K03406]
- IF132_02125: methyl-accepting chemotaxis protein [K03406]
- IF132_02490: methyl-accepting chemotaxis protein [K03406]
- IF132_02550: methyl-accepting chemotaxis protein [K03406]
- IF132_02750: methyl-accepting chemotaxis protein [K03406]
- IF132_02755: methyl-accepting chemotaxis protein [K03406]
- IF132_03170: methyl-accepting chemotaxis protein [K03406]
- IF132_03175: methyl-accepting chemotaxis protein [K03406]
- IF132_03720: methyl-accepting chemotaxis protein [K03406]
- IF132_03790: methyl-accepting chemotaxis protein [K03406]
- IF132_04245: methyl-accepting chemotaxis protein [K03406]
- IF132_04690: methyl-accepting chemotaxis protein [K03406]
- IF132_04815: methyl-accepting chemotaxis protein [K03406]
- IF132_05365: methyl-accepting chemotaxis protein [K03406]
- IF132_08120: methyl-accepting chemotaxis protein [K03406]
- IF132_08475: methyl-accepting chemotaxis protein [K03406]
- IF132_08585: methyl-accepting chemotaxis protein [K03406]
- IF132_09240: methyl-accepting chemotaxis protein [K03406]
- IF132_09290: methyl-accepting chemotaxis protein [K03406]
- IF132_10135: methyl-accepting chemotaxis protein [K03406]
- IF132_10185: methyl-accepting chemotaxis protein [K03406]
- IF132_10325: methyl-accepting chemotaxis protein [K03406]
- IF132_13075: methyl-accepting chemotaxis protein [K03406]
- IF132_14205: methyl-accepting chemotaxis protein [K03406]
- IF132_16275: methyl-accepting chemotaxis protein [K03406]
- IF132_17810: cache domain-containing protein [K03406]
- IF132_20040: methyl-accepting chemotaxis protein [K03406]
- IF132_19675: chemotaxis protein CheA [K03407; EC 2.7.13.3]
- IF132_19690: chemotaxis protein CheW [K03408]
- IF132_19695: chemotaxis protein CheW [K03408]
- IF132_05000: chemotaxis protein CheB [K03412; EC 3.1.1.61, 3.5.1.44]
- IF132_19680: chemotaxis response regulator protein-glutamate methylesterase [K03412; EC 3.1.1.61, 3.5.1.44]
- IF132_09145: response regulator [K03413]
- cheY (IF132_19665): chemotaxis response regulator CheY [K03413]
- IF132_19670: protein phosphatase CheZ [K03414]
- IF132_02715: chemotaxis protein CheV [K03415]
- IF132_03490: chemotaxis protein CheV [K03415]
- IF132_11420: chemotaxis protein CheV [K03415]
- IF132_20555: chemotaxis protein CheV [K03415]
- IF132_03570: PAS domain-containing protein [K03776]
- IF132_04295: methyl-accepting chemotaxis protein [K03776]
- IF132_04980: methyl-accepting chemotaxis protein [K03776]
- malE (IF132_00930): maltose/maltodextrin transport system substrate-binding protein [K10108]
- malE (IF132_02565): maltose/maltodextrin transport system substrate-binding protein [K10108]
- rbsB (IF132_03475): ribose transport system substrate-binding protein [K10439]
